D-galactose degradation I (Leloir pathway)

Organism: Oropetium thomaeum
Source: OthomaeumCyc enzyme list, placed on PMN pathways by enzyme name (computationally predicted pathway/genome database)

Steps:
1. UDP-α-D-galactose <=> UDP-α-D-glucose (EC 5.1.3.2; UDPGLUCEPIM-RXN)
   enzyme: UDP-glucose 4-epimerase, encoded by Oropetium_20150105_06138, Oropetium_20150105_02429, Oropetium_20150105_04083, Oropetium_20150105_06743, Oropetium_20150105_06615, Oropetium_20150105_06614
   follows step 4
2. β-D-galactopyranose => α-D-galactopyranose (EC 5.1.3.3; ALDOSE1EPIM-RXN)
   enzyme: aldose 1-epimerase, encoded by Oropetium_20150105_28315, Oropetium_20150105_20708, Oropetium_20150105_19699, Oropetium_20150105_24650, Oropetium_20150105_02547, Oropetium_20150105_28432, Oropetium_20150105_26841
3. α-D-galactopyranose + ATP => H+ + α-D-galactose 1-phosphate + ADP (EC 2.7.1.6; GALACTOKIN-RXN)
   enzyme: galactokinase, encoded by Oropetium_20150105_24805
4. UDP-α-D-glucose + α-D-galactose 1-phosphate => UDP-α-D-galactose + α-D-glucopyranose 1-phosphate (EC 2.7.7.12; GALACTURIDYLYLTRANS-RXN)
   no enzyme is linked to this step in the database
   follows step 1
5. α-D-glucopyranose 1-phosphate <=> D-glucopyranose 6-phosphate (EC 5.4.2.2; PHOSPHOGLUCMUT-RXN)
   enzyme: phosphoglucomutase, encoded by Oropetium_20150105_13205, Oropetium_20150105_26593, Oropetium_20150105_08007, Oropetium_20150105_06282

Genes (18): Oropetium_20150105_06138, Oropetium_20150105_02429, Oropetium_20150105_04083, Oropetium_20150105_06743, Oropetium_20150105_06615, Oropetium_20150105_06614, Oropetium_20150105_28315, Oropetium_20150105_20708, Oropetium_20150105_19699, Oropetium_20150105_24650, Oropetium_20150105_02547, Oropetium_20150105_28432, Oropetium_20150105_26841, Oropetium_20150105_24805, Oropetium_20150105_13205, Oropetium_20150105_26593, Oropetium_20150105_08007, Oropetium_20150105_06282

Identifier: PWY-6317
Synonyms: Leloir pathway
Pathway class: Galactose Degradation
Linked pathways: β-D-galactopyranose -> lactose degradation III; α-D-glucopyranose 1-phosphate -> glucose and glucose-1-phosphate degradation; D-glucopyranose 6-phosphate -> glycolysis I (from glucose 6-phosphate)
Evidence in the reference record: experimental

Summary (from the reference record of this pathway):
Summary from MetaCyc: The enzymes of the Leloir pathway (here named galactose degradation I (Leloir pathway)) catalyze the conversion of D-galactose to the more metabolically versatile D-glucopyranose 6-phosphate. This pathway is required since galactose itself cannot be used for glycolysis directly. In most organisms five enzymes are required to catalyze this conversion: a galactose-1-epimerase, a galactokinase, a galactose-1-phosphate uridylyltransferase, a UDP-glucose 4-epimerase, and a β-phosphoglucomutase. Galactose-1-epimerase participates by producing the galactokinase substrate α-D-galactose from its β-anomer [PMID 8647345]. The only product of this pathway is β-D-glucose 6-phosphate. The other product, UDP-α-D-glucose, is consumed by galactose-1-phosphate uridylyltransferase, forming a cycle. The cycle requires an initial amount of UDP-α-D-glucose, which is produced by EC 2.7.7.9, UTP—glucose-1-phosphate uridylyltransferase. The only difference between this pathway and the one described in D-galactose degradation V (Leloir pathway) is at the end of the pathway. Here α-D-glucose 1-phosphate first mutarotates spontaneously to form β-D-glucose 1-phosphate, which is converted to β-D-glucose 6-phosphate by EC 5.4.2.6, β-phosphoglucomutase. In D-galactose degradation V (Leloir pathway) α-D-glucose 1-phosphate is converted directly to D-glucopyranose 6-phosphate by the action of EC 5.4.2.2, phosphoglucomutase (α-D-glucose-1,6-bisphosphate-dependent) or EC 5.4.2.5, phosphoglucomutase (glucose-cofactor).
